EDN1
Organism: Homo sapiens
Evidence: text mining, prediction, high-throughput screens or automatic expansion of pathway diagrams; not curated as such by hand
Identifier: P05305
Protein name: Endothelin-1

Text-mined or predicted regulation:
- ESR1 (Estrogen receptor) represses transcription of EDN1 [ENCODE-proximal, GEREDB, HTRIdb, PAZAR, DoRothEA confidence D; PMID 10432218, 18414489]
- KLF2 (Krueppel-like factor 2) represses transcription of EDN1 [ExTRI, GEREDB; PMID 16049344, 20628425]
- AR (Androgen receptor) regulates transcription of EDN1 [HTRIdb, RegNetwork, TRED, DoRothEA confidence D; PMID 20610535]
- GLI2 (Transcription activator GLI2) induces transcription of EDN1 [TFactS, DoRothEA confidence D; PMID 14691458]
- TBPL1 (TATA box-binding protein-like 1) induces transcription of EDN1 [ExTRI; PMID 16291872]
- Transcription factors without a cited paper, each regulates transcription of EDN1: CCNT2, CHD2, FOSL1, HDAC2, HMGN3, JUNB, JUND, MAFK, MAX, MYC, REST, SMARCA4, SMARCB1, SMC3, YY1 [ENCODE-distal]; CTCF, FOXA1 [ENCODE-proximal, PAZAR, DoRothEA confidence D]; E2F1, NFIC, PPARG, SMAD1, SMAD4 [RegNetwork, TRED, DoRothEA confidence D]; ELF3, SPIB [ReMap, DoRothEA confidence D]; EP300, RAD21 [ENCODE-distal, ENCODE-proximal]; HNF4A, TFAP2C [PAZAR, DoRothEA confidence D]; TAL1 [ENCODE-distal, HOCOMOCO, PAZAR, DoRothEA confidence C]